Organism: Legionella feeleii. Proteins placed by automatic annotation (unreviewed entries).

Sub-pathway: (S)-tetrahydrodipicolinate from L-aspartate
Step 1 of 4: aspartate kinase (EC 2.7.2.4). Genes: lysAC_2 (Lfee_0838, A0A0W0U389)
  L-aspartate + ATP = 4-phospho-L-aspartate + ADP [RHEA:23776]
Step 2 of 4: aspartate-semialdehyde dehydrogenase (EC 1.2.1.11). Genes: asd (Lfee_2252, A0A0W0TJY7)
  L-aspartate 4-semialdehyde + phosphate + NADP(+) = 4-phospho-L-aspartate + NADPH + H(+) [RHEA:24284]
Step 3 of 4: 4-hydroxy-tetrahydrodipicolinate synthase (EC 4.3.3.7). Genes: dapA (Lfee_2053, A0A0W0TKX0)
  L-aspartate 4-semialdehyde + pyruvate = (2S,4S)-4-hydroxy-2,3,4,5-tetrahydrodipicolinate + H2O + H(+) [RHEA:34171]
Step 4 of 4: 4-hydroxy-tetrahydrodipicolinate reductase (EC 1.17.1.8). Genes: dapB (Lfee_0241, A0A0W0U9F7)
  (S)-2,3,4,5-tetrahydrodipicolinate + NADP(+) + H2O = (2S,4S)-4-hydroxy-2,3,4,5-tetrahydrodipicolinate + NADPH + H(+) [RHEA:35331]
  (S)-2,3,4,5-tetrahydrodipicolinate + NAD(+) + H2O = (2S,4S)-4-hydroxy-2,3,4,5-tetrahydrodipicolinate + NADH + H(+) [RHEA:35323]

Sub-pathway: LL-2,6-diaminopimelate from (S)-tetrahydrodipicolinate (succinylase route)
Step 1 of 3: 2,3,4,5-tetrahydropyridine-2,6-dicarboxylate N-succinyltransferase (EC 2.3.1.117). Genes: dapD (Lfee_0187, A0A0W0U8S8)
  (S)-2,3,4,5-tetrahydrodipicolinate + succinyl-CoA + H2O = (S)-2-succinylamino-6-oxoheptanedioate + CoA [RHEA:17325]
Step 3 of 3: succinyl-diaminopimelate desuccinylase (EC 3.5.1.18). Genes: dapE (Lfee_0186, A0A0W0U9P2)
  N-succinyl-(2S,6S)-2,6-diaminopimelate + H2O = (2S,6S)-2,6-diaminopimelate + succinate [RHEA:22608]

Sub-pathway: DL-2,6-diaminopimelate from LL-2,6-diaminopimelate
Step 1 of 1: diaminopimelate epimerase (EC 5.1.1.7). Genes: dapF (Lfee_2465, A0A0W0TGQ9)
  (2S,6S)-2,6-diaminopimelate = meso-2,6-diaminopimelate [RHEA:15393]

Not placed at a step:
Other members. Genes: lysAC_1 (Lfee_0474, A0A0W0U4W0)

Pathway: L-lysine biosynthesis via DAP pathway (amino-acid biosynthesis) in Legionella feeleii.
